Pathway: Efferocytosis - Helicoverpa armigera (cotton bollworm)
KEGG pathway haw04148
Organism: Helicoverpa armigera (cotton bollworm) (Eukaryotes > Animals > Insects > Lepidoptera)
Derived from the reference map by orthology, which does not show that the pathway is active here.
Class: Cellular Processes > Transport and catabolism

Interactions and regulation (reference wiring, genes placed by orthology):
- 110378514 [ANO4] changes state to Phosphatidylserine.
- 110376676 [XKR4_6_7] changes state to Phosphatidylserine.
- ATP8A/110384385 [ATP11] binds CDC50.
- ATP8A/110384385 [ATP11] changes state to Phosphatidylserine.
- drpr binds ced-6.
- ced-6 activates Mtl/RhoL/110372021 [RAC1].
- hop phosphorylates rl.
- Crk activates mbc by binding.
- mbc activates Mtl/RhoL/110372021 [RAC1].
- Ced-12 binds mbc.
- Rab5 binds Vps8 group (Vps8, Vps11, Vps16A, dor, car).
- 110380561 [DUSP2S] inhibits rl.
- rl indirectly induces expression of SERCA.
- SERCA indirectly inhibits CaMKII.
- CaMKII phosphorylates P38mapk.
- P38mapk phosphorylates MAPk-Ak2.
- Vps11 group (Vps11, Vps16A, dor, car, Vps39, lt) binds Rab7.

Genes:
- arg (110370372): arginase [K01476; EC 3.5.3.1]
- 110377643: ornithine decarboxylase [K01581; EC 4.1.1.17]
- rl (110369684): mitogen-activated protein kinase 1 [K04371; EC 2.7.11.24]
- 110372021: ras-related protein Rac1 [K04392]
- Mtl (110379553): ras-related C3 botulinum toxin substrate 1 [K04392]
- RhoL (110383978): ras-like GTP-binding protein RhoL [K04392]
- Drice (110371527): caspase-1 [K04397; EC 3.4.22.60]
- 110371551: caspase-1 [K04397; EC 3.4.22.60]
- Crk (110372661): C-crk adapter molecule crk [K04438]
- P38mapk (110378533): p38 MAP kinase [K04441; EC 2.7.11.24]
- MAPk-Ak2 (110382371): mitogen-activated protein kinase-activated protein kinase 2 [K04443; EC 2.7.11.1]
- hop (110376354): Janus kinase 2 [K04447; EC 2.7.10.2]
- 110380561: dual specificity protein phosphatase [K04459; EC 3.1.3.16, 3.1.3.48]
- CaMKII (110375303): calcium/calmodulin-dependent protein kinase (CaM kinase) II [K04515; EC 2.7.11.17]
- 110382443: sphingosine kinase 1 [K04718; EC 2.7.1.91]
- Fak (110379551): focal adhesion kinase 1 [K05725; EC 2.7.10.2]
- SERCA (110372527): P-type Ca2+ transporter type 2A [K05853; EC 7.2.2.10]
- CrebB (110369905): cyclic AMP response element-binding protein B isoform X1 [K05870]
- Tace (110384278): ADAM 17-like protease [K06059; EC 3.4.24.86]
- 110380981: lysophospholipase III [K06129; EC 3.1.1.5]
- 110369669: integrin alpha-5 [K06487]
- 110383922: uncharacterized protein LOC110383922 [K06704; EC 3.4.24.81]
- kuz (110383939): disintegrin and metalloproteinase domain-containing protein 10 [K06704; EC 3.4.24.81]
- csw (110374388): tyrosine-protein phosphatase non-receptor type 11 [K07293; EC 3.1.3.48]
- Rab14 (110375472): ras-related protein Rab-14 [K07881]
- Rab5 (110381205): ras-related protein Rab-5B [K07888]
- Rab7 (110371280): ras-related protein Rab-7a [K07897; EC 3.6.5.2]
- Crt (110374981): calreticulin [K08057]
- 110377451: hypoxia-inducible factor 1-alpha isoform X5 [K08268]
- whd (110378205): carnitine O-palmitoyltransferase 1, liver isoform [K08765; EC 2.3.1.21]
- tgo (110375112): aryl hydrocarbon receptor nuclear translocator homolog isoform X1 [K09097]
- exd (110374623): homeobox protein extradenticle isoform X1 [K09355]
- Ced-12 (110373334): engulfment and cell motility protein 1 [K12366]
- mbc (110379175): dedicator of cytokinesis protein 1 isoform X6 [K13708]
- ATP8A (110375191): phospholipid-transporting ATPase [K14802; EC 7.6.2.1]
- iPLA2-VIA (110381932): calcium-independent phospholipase A2 [K16343; EC 3.1.1.4]
- 110378514: anoctamin-4 [K19499]
- Vps8 (110370173): LOW QUALITY PROTEIN: vacuolar protein sorting-associated protein 8 homolog [K20178]
- Vps11 (110377711): vacuolar protein sorting-associated protein 11 homolog [K20179]
- Vps16A (110380323): vacuolar protein sorting-associated protein 16 homolog [K20180]
- dor (110372093): vacuolar protein sorting-associated protein 18 homolog isoform X2 [K20181]
- car (110370788): vacuolar protein sorting-associated protein 33A [K20182]
- Vps39 (110384546): vam6/Vps39-like protein [K20183]
- lt (110381449): vacuolar protein sorting-associated protein 41 homolog [K20184]
- ced-6 (110384614): PTB domain-containing adapter protein ced-6 isoform X1 [K23285]
- drpr (110373501): protein draper isoform X2 [K24068]
- 110376676: XK-related protein 4/6/7 [K26811]
- 110384385: phospholipid-transporting ATPase [K26934; EC 7.6.2.1]
- CDC50 (110370800): cell cycle control protein 50 [K26935]
